# Multi-process regulation > TOR (Target Of Rapamycin) signalling > TORC complex > regulatory component RAPTOR

Organism: Physcomitrium patens
Source: MapMan bin assignment (PLAZA 5.0)

Genes assigned to this bin (4):
LOC112294562, LOC112292641, LOC112277378, LOC112286270

Identifier: 27.10.1.2
Parent bin: Multi-process regulation > TOR (Target Of Rapamycin) signalling > TORC complex
